Organism: Solanum lycopersicum
Source: MapMan bin assignment (PLAZA 5.0)

Genes assigned to this bin (1):
- Solyc11g007750.3

MapMan bin: RNA processing > RNA modification > N6-threonylcarbamoylation > tRNA adenine-N6-methyltransferase
Identifier: 16.5.2.4
Parent bin: RNA processing > RNA modification > N6-threonylcarbamoylation
